# Styrene degradation - Microbacterium arborescens
KEGG pathway mark00643
Organism: Microbacterium arborescens (Prokaryotes > Bacteria > Actinomycetota > Microbacterium)
The steps and any description are KEGG's general ones. This genome's genes are matched to them by orthology.
Class: Metabolism > Xenobiotics biodegradation and metabolism

Reactions:
  Acrylamide => Acrylic acid. Acrylic acid + Ammonia <=> Acrylamide + H2O (R05551, EC 3.5.1.4). Catalysed by amidase: QUC20_01490, QUC20_13725.
  3-Vinylcatechol => 2-Hydroxy-6-oxoocta-2,4,7-trienoate. 3-Vinylcatechol + Oxygen <=> 2-Hydroxy-6-oxoocta-2,4,7-trienoate (R05404, EC 1.13.11.2). Catalysed by catechol 2,3-dioxygenase: QUC20_00800.
  2-Phenylacetamide => Phenylacetic acid. 2-Phenylacetamide + H2O <=> Phenylacetic acid + Ammonia (R02540, EC 3.5.1.4). Catalysed by amidase: QUC20_01490, QUC20_13725.
